Organism: Daedalea quercina L-15889. Proteins placed by automatic annotation (unreviewed entries).

Member: tetrahydrofolate synthase (EC 6.3.2.17). Genes: DAEQUDRAFT_724149 (A0A165S721)
  (6S)-5,6,7,8-tetrahydrofolyl-(gamma-L-Glu)(n) + L-glutamate + ATP = (6S)-5,6,7,8-tetrahydrofolyl-(gamma-L-Glu)(n+1) + ADP + phosphate + H(+) [RHEA:10580]
Other members. Genes: DAEQUDRAFT_601567 (A0A165LMP6)

Pathway: tetrahydrofolylpolyglutamate biosynthesis (cofactor biosynthesis) in Daedalea quercina L-15889.
